One subsystem of Path2Models BMID000000141901, a genome-scale metabolic model of Cupriavidus pinatubonensis (strain JMP134 / LMG 1197): 4 reactions and 13 genes.
The model assigns no subsystems; reactions are grouped by the KEGG pathway of their KEGG reaction, so a group may be only a fragment of its pathway. Arrows are two-way because the pipeline did not curate directions.

1. retinol:NAD+ oxidoreductase, EC 1.1.1.1, 1.1.1.105
   H(+) + NADH(2-) + retinal <-> all-trans-retinol + NAD(+)  (intracellular)
   Genes: Reut_B3677 or Reut_B4000 or Reut_B4710 or Reut_B4833 or Reut_B5201 or Reut_C6082 or Reut_C6089 or Reut_C6321

2. retinol: NADP+ oxidoreductase, EC 1.1.1.-, 1.1.1.105, 1.1.1.300
   H(+) + retinal + NADPH <-> all-trans-retinol + NADP(+)  (intracellular)
   Genes: Reut_B3677 or Reut_B4000 or Reut_B4710 or Reut_B4833 or Reut_B5201 or Reut_C6082 or Reut_C6089 or Reut_C6321

3. retinyl-palmitate palmitohydrolase, EC 3.1.1.-, 3.1.1.1, 3.1.1.13, 3.1.1.21, 3.1.1.3, 3.1.1.64
   H2O + all-trans-retinyl palmitate <-> H(+) + palmitate + all-trans-retinol  (intracellular)
   Genes: MetaCyc_GIW3_4249_MONOMER or MetaCyc_GIW3_4771_MONOMER or MetaCyc_GIW3_4075_MONOMER or MetaCyc_GIW3_4373_MONOMER

4. Retinal:oxygen oxidoreductase, EC 1.2.3.1, 1.2.3.11
   H2O + dioxygen + retinal <-> H(+) + hydrogen peroxide + retinoate  (intracellular)
   Genes: MetaCyc_GIW3_1761_MONOMER

Genes: Reut_B3677, Reut_B4000, Reut_B4710, Reut_B4833, Reut_B5201, Reut_C6082, Reut_C6089, Reut_C6321, MetaCyc_GIW3_4249_MONOMER, MetaCyc_GIW3_4771_MONOMER, MetaCyc_GIW3_4075_MONOMER, MetaCyc_GIW3_4373_MONOMER, MetaCyc_GIW3_1761_MONOMER

Subsystem: Retinol metabolism